Organism: Rhodosalinus sediminis. Proteins placed by automatic annotation (unreviewed entries).

Sub-pathway: glutathione from L-cysteine and L-glutamate
Step 2 of 2: glutathione synthase (EC 6.3.2.3). Genes: gshB (DRV84_08540, A0A3D9BTI4)
  gamma-L-glutamyl-L-cysteine + glycine + ATP = glutathione + ADP + phosphate + H(+) [RHEA:13557]

Pathway: glutathione biosynthesis (sulfur metabolism) in Rhodosalinus sediminis.
